Alginate biosynthesis in Actinopolyspora mzabensis

Class: Glycan biosynthesis. Proteins placed by automatic annotation (unreviewed entries).

Other members. Genes: SAMN04487820_108239 (A0A1G9CC41)
